Pathway: Cyanoamino acid metabolism - Draconibacterium halophilum
KEGG pathway drc00460
Organism: Draconibacterium halophilum (Prokaryotes > Bacteria > Bacteroidota > Draconibacterium)
The steps and any description are KEGG's general ones. This genome's genes are matched to them by orthology.
Only part of this genome's gene assignments is listed here.
Class: Metabolism > Metabolism of other amino acids

Reactions
L-Aspartate => L-Asparagine. ATP + L-Aspartate + Ammonia <=> AMP + Diphosphate + L-Asparagine (R00483, EC 6.3.1.1). Catalysed by aspartate--ammonia ligase: G0Q07_11785.
L-Asparagine => L-Aspartate. L-Asparagine + H2O <=> L-Aspartate + Ammonia (R00485, EC 3.5.1.1). Catalysed by L-asparaginase: G0Q07_18365.
Dhurrin => (S)-4-Hydroxymandelonitrile. Dhurrin + H2O <=> (S)-4-Hydroxymandelonitrile + beta-D-Glucose (R10035, EC 3.2.1.21). Catalysed by beta-glucosidase: G0Q07_01970, G0Q07_10205, G0Q07_11585.
Prunasin => Mandelonitrile. Prunasin + H2O <=> Mandelonitrile + D-Glucose (R02558, EC 3.2.1.21). Catalysed by beta-glucosidase: G0Q07_01970, G0Q07_10205, G0Q07_11585.
Amygdalin => Prunasin. Prunasin + D-Glucose <=> Amygdalin + H2O (R02985, EC 3.2.1.21). Catalysed by beta-glucosidase: G0Q07_01970, G0Q07_10205, G0Q07_11585.
Lotaustralin => (2R)-2-Hydroxy-2-methylbutanenitrile. Lotaustralin + H2O <=> (2R)-2-Hydroxy-2-methylbutanenitrile + beta-D-Glucose (R10039, EC 3.2.1.21). Catalysed by beta-glucosidase: G0Q07_01970, G0Q07_10205, G0Q07_11585.
Linamarin => Acetone cyanohydrin. Linamarin + H2O <=> Acetone cyanohydrin + beta-D-Glucose (R10040, EC 3.2.1.21). Catalysed by beta-glucosidase: G0Q07_01970, G0Q07_10205, G0Q07_11585.
